L-arginine degradation via ADI pathway in Isoptericola dokdonensis DS-3

Class: Amino-acid degradation. Proteins placed by automatic annotation (unreviewed entries).

Sub-pathway: carbamoyl phosphate from L-arginine
Step 1 of 2: arginine deiminase (EC 3.5.3.6). Genes: arcA (I598_2263, A0A161HZ40)
  L-arginine + H2O = L-citrulline + NH4(+) [RHEA:19597]
